Adenosylcobalamin biosynthesis in Thioflavicoccus mobilis 8321

Class: Cofactor biosynthesis. Proteins placed by automatic annotation (unreviewed entries).

Sub-pathway: cob(II)yrinate a,c-diamide from sirohydrochlorin (anaerobic route)
Step 10 of 10: cobyrinate a,c-diamide synthase (glutamine-hydrolyzing) (EC 6.3.5.11). Genes: cbiA (Thimo_0155, L0GUJ9), cbiA (Thimo_0500, L0GVG0)
  cob(II)yrinate + 2 L-glutamine + 2 ATP + 2 H2O = cob(II)yrinate a,c diamide + 2 L-glutamate + 2 ADP + 2 phosphate + 2 H(+) [RHEA:26289]

Sub-pathway: adenosylcobalamin from cob(II)yrinate a,c-diamide
Step 5 of 7: adenosylcobinamide-phosphate guanylyltransferase (EC 2.7.7.62); adenosylcobinamide kinase (EC 2.7.1.156). Genes: Thimo_0502 (L0GU64)
  adenosylcob(III)inamide phosphate + GTP + H(+) = adenosylcob(III)inamide-GDP + diphosphate [RHEA:22712]
  adenosylcob(III)inamide + ATP = adenosylcob(III)inamide phosphate + ADP + H(+) [RHEA:15769]
  adenosylcob(III)inamide + GTP = adenosylcob(III)inamide phosphate + GDP + H(+) [RHEA:15765]
Step 7 of 7: adenosylcobinamide-GDP ribazoletransferase (EC 2.7.8.26). Genes: cobS (Thimo_3122, L0H2C7)
  alpha-ribazole 5'-phosphate + adenosylcob(III)inamide-GDP = adenosylcob(III)alamin 5'-phosphate + GMP + H(+) [RHEA:23560]
  alpha-ribazole + adenosylcob(III)inamide-GDP = adenosylcob(III)alamin + GMP + H(+) [RHEA:16049]

Sub-pathway: precorrin-2 from uroporphyrinogen III
Step 1 of 1: uroporphyrinogen-III C-methyltransferase (EC 2.1.1.107); precorrin-2 dehydrogenase (EC 1.3.1.76); sirohydrochlorin ferrochelatase (EC 4.99.1.4). Genes: cysG (Thimo_2640, L0H151)
  uroporphyrinogen III + 2 S-adenosyl-L-methionine = precorrin-2 + 2 S-adenosyl-L-homocysteine + H(+) [RHEA:32459]
  precorrin-2 + NAD(+) = sirohydrochlorin + NADH + 2 H(+) [RHEA:15613]
  siroheme + 2 H(+) = sirohydrochlorin + Fe(2+) [RHEA:24360]

Not placed at a step:
Member: threonine-phosphate decarboxylase (EC 4.1.1.81). Genes: Thimo_3405 (L0GZ98)
  O-phospho-L-threonine + H(+) = (R)-1-aminopropan-2-yl phosphate + CO2 [RHEA:11492]
Other members. Genes: cobQ (Thimo_0473, L0GTK3), cobD (Thimo_0501, L0GTN3), cobQ (Thimo_0484, L0GVE7), Thimo_3556 (L0GZN3), Thimo_3554 (L0H1U5), Thimo_3550 (L0H2D3), Thimo_3555 (L0H2D7), cobQ (Thimo_3406, L0H3B1), Thimo_3553 (L0H3G5), Thimo_3552 (L0H3P1)
